Polypeptide chain elongation in Blastococcus mobilis

Class: Protein biosynthesis. Proteins placed by automatic annotation (unreviewed entries).

Other members. Genes: efp (SAMN06272737_12514, A0A238Z510)
